ABC transporters - Kocuria marina subsp. indica
KEGG pathway kii02010
Organism: Kocuria marina subsp. indica (Prokaryotes > Bacteria > Actinomycetota > Kocuria)
Genes are placed on KEGG's reference pathway by orthology. The organism may not use every step.
Only part of this genome's gene assignments is listed here.
Class: Environmental Information Processing > Membrane transport

Interactions and regulation (reference wiring, genes placed by orthology)
  Orthophosphate is linked to the complex of KocCE7_10240 [pstB] + pstA + pstC + pstS/KocCE7_02880 [pstS] (relation type not given).
  Teichoic acid is linked to the complex of KocCE7_06445 [tagH] + KocCE7_06440 [tagG] (relation type not given).
  Alkanesulfonate is linked to the complex of KocCE7_01185 [ssuB] + KocCE7_01175 [ssuC] + KocCE7_01180 [ssuA] (relation type not given).
  Hemine is linked to the complex of KocCE7_08845 [hrtA] + KocCE7_08850 [hrtB] (relation type not given).
  Molybdate is linked to the complex of modB + modA (relation type not given).
  Maltose/Maltodextrin is linked to ugpC (relation type not given).
  Betaine/Choline/L-Proline is linked to the complex of KocCE7_00175 [opuA] + KocCE7_00185 [opuBD] + KocCE7_00190 [opuC]/KocCE7_03630 [opuC] (relation type not given).
  Galactose oligosaccharide/Cyclomaltodextrin/Maltodextrin is linked to the complex of ugpC + KocCE7_01305 [ganQ] + KocCE7_01300 [ganP] + KocCE7_01295 [cycB] (relation type not given).
  Melibiose/Raffinose/Isomaltotriose is linked to ugpC (relation type not given).
  Mannitol/D-Sorbitol is linked to ugpC (relation type not given).
  D-Methionine is linked to the complex of KocCE7_08745 [metI] + KocCE7_08755 [metQ] (relation type not given).
  Sucrose/Maltose/alpha,alpha-Trehalose is linked to ugpC (relation type not given).
  alpha,alpha-Trehalose/Maltose is linked to the complex of KocCE7_01765 [thuG] + KocCE7_01770 [thuF] + KocCE7_01775 [thuE] (relation type not given).
  Glutathione is linked to the complex of KocCE7_04055 [gsiD] + KocCE7_04050 [gsiC] + KocCE7_04045 [gsiB] (relation type not given).
  Cellobiose is linked to ugpC (relation type not given).
  alpha-1,5-L-Arabinobiose/alpha-1,5-L-Arabinotriose/alpha-1,5-L-Arabinotetraose is linked to ugpC (relation type not given).
  Chitobiose is linked to ugpC (relation type not given).
  Coelichelin/Fe-enterobactin is linked to the complex of KocCE7_05665 [fagD] + KocCE7_05670 [fepD] + KocCE7_05675 [fepG] (relation type not given).
  D-Glucose/D-Mannose is linked to ugpC (relation type not given).
  Adenosine/Inosine/Uridine is linked to the complex of KocCE7_09575 [bmpA] + KocCE7_09560 [nupC] + KocCE7_09570 [nupA] + KocCE7_09565 [nupB] (relation type not given).
  Biotin is linked to the complex of KocCE7_06320 [bioN] + KocCE7_06325 [bioM] + KocCE7_06330 [bioY] (relation type not given).
  Biotin is linked to the complex of KocCE7_01850 [ecfT] + KocCE7_06330 [bioY] (relation type not given).

Genes
  modB (KocCE7_00725): molybdate ABC transporter permease subunit [K02017, K02018; EC 7.3.2.5]
  modA (KocCE7_00720): molybdate ABC transporter substrate-binding protein [K02020]
  KocCE7_10240: phosphate ABC transporter ATP-binding protein [K02036; EC 7.3.2.1]
  pstC (KocCE7_10250): phosphate ABC transporter permease subunit PstC [K02037]
  pstA (KocCE7_10245): phosphate ABC transporter permease PstA [K02038]
  KocCE7_02880: phosphate ABC transporter substrate-binding protein [K02040]
  pstS (KocCE7_10255): phosphate ABC transporter substrate-binding protein PstS [K02040]
  KocCE7_08745: ABC transporter permease [K02072]
  KocCE7_08755: ABC transporter substrate-binding protein [K02073]
  KocCE7_06330: biotin transporter BioY [K03523]
  KocCE7_00190: ABC transporter substrate-binding protein [K05845]
  KocCE7_03630: ABC transporter substrate-binding protein [K05845]
  KocCE7_00185: ABC transporter permease [K05846]
  KocCE7_00175: ABC transporter ATP-binding protein [K05847; EC 7.6.2.9]
  KocCE7_09575: BMP family ABC transporter substrate-binding protein [K07335]
  KocCE7_06440: ABC transporter permease [K09692]
  KocCE7_06445: ABC transporter ATP-binding protein [K09693; EC 7.5.2.4]
  KocCE7_08850: FtsX-like permease family protein [K09813]
  KocCE7_08845: ABC transporter ATP-binding protein [K09814; EC 7.6.2.-]
  ugpC (KocCE7_01290): sn-glycerol-3-phosphate ABC transporter ATP-binding protein UgpC [K10112; EC 7.5.2.-]
  KocCE7_01775: extracellular solute-binding protein [K10236]
  KocCE7_01770: sugar ABC transporter permease [K10237]
  KocCE7_01765: carbohydrate ABC transporter permease [K10238]
  KocCE7_04045: ABC transporter family substrate-binding protein [K13889]
  KocCE7_04050: ABC transporter permease [K13890]
  KocCE7_04055: ABC transporter permease [K13891]
  KocCE7_01180: aliphatic sulfonate ABC transporter substrate-binding protein [K15553]
  KocCE7_01175: ABC transporter permease [K15554]
  KocCE7_01185: ABC transporter ATP-binding protein [K15555; EC 7.6.2.14]
  KocCE7_01295: maltose ABC transporter substrate-binding protein [K15770]
  KocCE7_01300: ABC transporter permease subunit [K15771]
  KocCE7_01305: ABC transporter permease subunit [K15772]
  cydD (KocCE7_04275): thiol reductant ABC exporter subunit CydD [K16014]
  KocCE7_06320: energy-coupling factor transporter transmembrane protein EcfT [K16783]
  KocCE7_06325: ABC transporter ATP-binding protein [K16784; EC 7.6.2.-]
  KocCE7_01850: energy-coupling factor transporter transmembrane protein EcfT [K16785]
  KocCE7_04660: ABC-F family ATP-binding cassette domain-containing protein [K18230]
  KocCE7_05265: ABC-F family ATP-binding cassette domain-containing protein [K18230]
  KocCE7_09895: ABC transporter ATP-binding protein [K18887]
  KocCE7_09900: ABC transporter ATP-binding protein [K18888]
  KocCE7_05670: iron ABC transporter permease [K23186]
  KocCE7_05675: iron ABC transporter permease [K23187]
  KocCE7_09565: ABC transporter permease [K23535]
  KocCE7_09560: ABC transporter permease [K23536]
  KocCE7_09570: ABC transporter ATP-binding protein [K23537]
  KocCE7_05665: iron compound ABC transporter iron compound-binding protein [K25286]
